A KEGG organism pathway
Organism: Psychrobacter cryohalolentis (Prokaryotes > Bacteria > other Gammaproteobacteria > Psychrobacter)
Derived from the reference map by orthology, which does not show that the pathway is active here.

[Reactions]
2-Fluorobenzoate => 2-Fluorocyclohexadiene-cis,cis-1,2-diol-1-carboxylate. 2-Fluorobenzoate + NADH + H+ + Oxygen <=> 2-Fluorocyclohexadiene-cis,cis-1,2-diol-1-carboxylate + NAD+ (R08100, EC 1.14.12.10). Catalysed by benzoate/toluate 1,2-dioxygenase subunit alpha: Pcryo_1267; benzoate/toluate 1,2-dioxygenase subunit beta: Pcryo_1266; benzoate/toluate 1,2-dioxygenase reductase component: Pcryo_1265.
2-Fluorobenzoate => 6-Fluorocyclohexadiene-cis,cis-1,2-diol-1-carboxylate. 2-Fluorobenzoate + NADH + H+ + Oxygen <=> 6-Fluorocyclohexadiene-cis,cis-1,2-diol-1-carboxylate + NAD+ (R08101, EC 1.14.12.10). Catalysed by benzoate/toluate 1,2-dioxygenase subunit alpha: Pcryo_1267; benzoate/toluate 1,2-dioxygenase subunit beta: Pcryo_1266; benzoate/toluate 1,2-dioxygenase reductase component: Pcryo_1265.
3-Fluorocatechol => 2-Fluoro-cis,cis-muconate. 3-Fluorocatechol + Oxygen <=> 2-Fluoro-cis,cis-muconate (R08114, EC 1.13.11.1). Catalysed by catechol 1,2-dioxygenase: Pcryo_1268.
4-Fluorocatechol => 3-Fluoro-cis,cis-muconate. 4-Fluorocatechol + Oxygen <=> 3-Fluoro-cis,cis-muconate (R08115, EC 1.13.11.1). Catalysed by catechol 1,2-dioxygenase: Pcryo_1268.
3-Fluoro-cis,cis-muconate <=> 4-Fluoromuconolactone (R08116, EC 5.5.1.1). Catalysed by muconate cycloisomerase: Pcryo_1270.
3-Fluorobenzoate => 3-Fluorocyclohexadiene-cis,cis-1,2-diol-1-carboxylate. 3-Fluorobenzoate + NADH + Oxygen + H+ <=> 3-Fluorocyclohexadiene-cis,cis-1,2-diol-1-carboxylate + NAD+ (R08108, EC 1.14.12.10). Catalysed by benzoate/toluate 1,2-dioxygenase subunit alpha: Pcryo_1267; benzoate/toluate 1,2-dioxygenase subunit beta: Pcryo_1266; benzoate/toluate 1,2-dioxygenase reductase component: Pcryo_1265.
3-Fluorocyclohexadiene-cis,cis-1,2-diol-1-carboxylate => 3-Fluorocatechol. 3-Fluorocyclohexadiene-cis,cis-1,2-diol-1-carboxylate + NAD+ <=> 3-Fluorocatechol + NADH + CO2 + H+ (R08111, EC 1.3.1.25). Catalysed by dihydroxycyclohexadiene carboxylate dehydrogenase: Pcryo_1264.
3-Fluorobenzoate => 5-Fluorocyclohexadiene-cis,cis-1,2-diol-1-carboxylate. 3-Fluorobenzoate + NADH + H+ + Oxygen <=> 5-Fluorocyclohexadiene-cis,cis-1,2-diol-1-carboxylate + NAD+ (R08109, EC 1.14.12.10). Catalysed by benzoate/toluate 1,2-dioxygenase subunit alpha: Pcryo_1267; benzoate/toluate 1,2-dioxygenase subunit beta: Pcryo_1266; benzoate/toluate 1,2-dioxygenase reductase component: Pcryo_1265.
5-Fluorocyclohexadiene-cis,cis-1,2-diol-1-carboxylate => 4-Fluorocatechol. 5-Fluorocyclohexadiene-cis,cis-1,2-diol-1-carboxylate + NAD+ <=> 4-Fluorocatechol + NADH + CO2 + H+ (R08112, EC 1.3.1.25). Catalysed by dihydroxycyclohexadiene carboxylate dehydrogenase: Pcryo_1264.
4-Fluorobenzoate => 4-Fluorocyclohexadiene-cis,cis-1,2-diol-1-carboxylate. 4-Fluorobenzoate + NADH + H+ + Oxygen <=> 4-Fluorocyclohexadiene-cis,cis-1,2-diol-1-carboxylate + NAD+ (R08110, EC 1.14.12.10). Catalysed by benzoate/toluate 1,2-dioxygenase subunit alpha: Pcryo_1267; benzoate/toluate 1,2-dioxygenase subunit beta: Pcryo_1266; benzoate/toluate 1,2-dioxygenase reductase component: Pcryo_1265.
4-Fluorocyclohexadiene-cis,cis-1,2-diol-1-carboxylate => 4-Fluorocatechol. 4-Fluorocyclohexadiene-cis,cis-1,2-diol-1-carboxylate + NAD+ <=> 4-Fluorocatechol + NADH + CO2 + H+ (R08113, EC 1.3.1.25). Catalysed by dihydroxycyclohexadiene carboxylate dehydrogenase: Pcryo_1264.

Name of this pathway: Fluorobenzoate degradation - Psychrobacter cryohalolentis
KEGG pathway pcr00364
Class: Metabolism > Xenobiotics biodegradation and metabolism
